A KEGG organism pathway
Organism: Plasmodium cynomolgi (Eukaryotes > Protists > Alveolates > Apicomplexans)
Projected from a reference pathway through KEGG orthologs, so not all of it need apply to this organism.

Genes:
* PCYB_063040: acetyl-CoA transporter [K03372; EC 2.3.1.-]

Name of this pathway: Glycosphingolipid biosynthesis - ganglio series - Plasmodium cynomolgi
KEGG pathway pcy00604
Class: Metabolism > Glycan biosynthesis and metabolism
